Organism: Phtheirospermum japonicum. Proteins placed by automatic annotation (unreviewed entries).

Sub-pathway: isopentenyl diphosphate from 1-deoxy-D-xylulose 5-phosphate
Step 1 of 6: 1-deoxy-D-xylulose-5-phosphate reductoisomerase (EC 1.1.1.267). Genes: PHJA_001378500 (A0A830C7J0)
  2-C-methyl-D-erythritol 4-phosphate + NADP(+) = 1-deoxy-D-xylulose 5-phosphate + NADPH + H(+) [RHEA:13717]
Step 4 of 6: 2-C-methyl-D-erythritol 2,4-cyclodiphosphate synthase (EC 4.6.1.12). Genes: PHJA_001406300 (A0A830CE94)
  4-CDP-2-C-methyl-D-erythritol 2-phosphate = 2-C-methyl-D-erythritol 2,4-cyclic diphosphate + CMP [RHEA:23864]

Not placed at a step:
Other members. Genes: PHJA_000187400 (A0A830AZI0)

Pathway: isopentenyl diphosphate biosynthesis via DXP pathway (isoprenoid biosynthesis) in Phtheirospermum japonicum.
